EMBL GEMs Paraburkholderia acidipaludis NBRC 101816: Glyoxylate Metabolism
Organism: Paraburkholderia acidipaludis NBRC 101816
4 reactions and 5 genes.
The model file names no subsystems; reactions are grouped by the subsystem or pathway that their identifiers have in BiGG, VMH, KEGG or MetaCyc, so a group may be only a fragment of its pathway.

- 2 Glyoxylate + H+ => 2-Hydroxy-3-oxopropanoate + CO2 in the cytosol. Glyoxalate carboligase (EC 4.1.1.47), encoded by WP_027797221.1.
- ATP + (R)-Glycerate => 3-Phospho-D-glycerate + ADP + H+ in the cytosol. Glycerate kinase (EC 2.7.1.31), encoded by WP_027796413.1.
- Glyoxylate + H+ + Nicotinamide adenine dinucleotide - reduced => Glycolate + Nicotinamide adenine dinucleotide in the cytosol. Glycolate dehydrogenase (NAD) (EC 1.1.1.79), encoded by WP_027793313.1 or WP_027793772.1 or WP_027794434.1.
- Glyoxylate + H+ + Nicotinamide adenine dinucleotide phosphate - reduced => Glycolate + Nicotinamide adenine dinucleotide phosphate in the cytosol. Glycolate dehydrogenase (NADP) (EC 1.1.1.79), encoded by WP_027793313.1 or WP_027793772.1.

Genes: WP_027797221.1, WP_027796413.1, WP_027793313.1, WP_027793772.1, WP_027794434.1